Pathway: Histidine metabolism - Turicibacter faecis
KEGG pathway tfc00340
Organism: Turicibacter faecis (Prokaryotes > Bacteria > other Bacillota > Turicibacter)
Derived from the reference map by orthology, which does not show that the pathway is active here.
Only part of this genome's gene assignments is listed here.
Class: Metabolism > Amino acid metabolism

[Reactions]
  L-Glutamate + L-Cysteine => gamma-L-Glutamyl-L-cysteine. ATP + L-Glutamate + L-Cysteine <=> ADP + Orthophosphate + gamma-L-Glutamyl-L-cysteine (R00894, EC 6.3.2.2). Catalysed by glutamate---cysteine ligase: T23_08760.
